1,6-anhydro-N-acetylmuramate degradation in Streptomyces seoulensis

Class: Amino-sugar metabolism. Proteins placed by automatic annotation (unreviewed entries).

Member: anhydro-N-acetylmuramic acid kinase (EC 2.7.1.170). Genes: anmK (D0Z67_26740, A0A4P6U567)
  1,6-anhydro-N-acetyl-beta-muramate + ATP + H2O = N-acetyl-D-muramate 6-phosphate + ADP + H(+) [RHEA:24952]
